# Nucleotide metabolism > purines > extracellular ATP > adenosine proton symporter (ENT3)

Organism: Carpinus fangiana
Source: MapMan bin assignment (PLAZA 5.0)

Genes assigned to this bin (2):
- Cfa000338
- Cfa014509

Identifier: 6.1.6.3
Parent bin: Nucleotide metabolism > purines > extracellular ATP
